# Amino acid metabolism > biosynthesis > glutamate family > histidine > bifunctional phosphoribosyl-ATP diphosphatase and phosphoribosyl-AMP cyclohydrolase

Organism: Ananas comosus
Source: MapMan bin assignment (PLAZA 5.0)

Genes assigned to this bin (1):
- Aco014563

Identifier: 4.1.1.2.3
Parent bin: Amino acid metabolism > biosynthesis > glutamate family > histidine
